LOC104803805 targets
Tarenaya hassleriana, PlantRegMap

Product: GATA transcription factor 9
Method: promoter motif matches that lie in conserved elements or pass the FunTFBS conservation filter

Targets with a functional binding site (FunTFBS) (27):
LOC104800259, LOC104800566, LOC104801103, LOC104804179, LOC104805113, LOC104806658, LOC104807620, LOC104807622, LOC104810175, LOC104810976, LOC104811409, LOC104814455, LOC104815535, LOC104817685, LOC104819980, LOC104819981, LOC104821054, LOC104821075, LOC104821224, LOC104821308, LOC104821524, LOC104823300, LOC104824872, LOC104825929, LOC104826019,
LOC104827693, TRNAF-GAA

Targets with a motif in a conserved element (69):
LOC104798384 LOC104798390 LOC104798453 LOC104798497 LOC104799022 LOC104800594 LOC104800818 LOC104800858 LOC104800910 LOC104800912 LOC104801825 LOC104801867 LOC104802249 LOC104802612 LOC104802613 LOC104802995 LOC104803085 LOC104805341 LOC104805698 LOC104806306 LOC104806670 LOC104806956 LOC104807232 LOC104807651 LOC104807957
LOC104808054 LOC104808244 LOC104808364 LOC104808794 LOC104809320 LOC104809650 LOC104809733 LOC104810191 LOC104810234 LOC104810835 LOC104810915 LOC104811808 LOC104812675 LOC104813436 LOC104813438 LOC104813516 LOC104814004 LOC104814774 LOC104815376 LOC104816192 LOC104816193 LOC104816313 LOC104816314 LOC104816328 LOC104816468
LOC104816795 LOC104817640 LOC104817918 LOC104818855 LOC104819064 LOC104819526 LOC104819810 LOC104819906 LOC104820156 LOC104820748 LOC104820922 LOC104821829 LOC104822004 LOC104824328 LOC104824893 LOC104826452 LOC104826908 LOC104827368 TRNAE-UUC
